Organism: Paenibacillus albicereus. Proteins placed by automatic annotation (unreviewed entries).

Sub-pathway: L-valine from pyruvate
Step 1 of 4: acetolactate synthase (EC 2.2.1.6). Genes: ilvN (HGI30_06915, A0A6H2GV46), ilvB (HGI30_06910, A0A6H2H3L2)
  2 pyruvate + H(+) = (2S)-2-acetolactate + CO2 [RHEA:25249]
Step 2 of 4: ketol-acid reductoisomerase (NADP(+)) (EC 1.1.1.86); ketol-acid reductoisomerase [NAD(P)(+)] (EC 1.1.1.383). Genes: ilvC (HGI30_06920, A0A6H2GV53)
  (2R)-2,3-dihydroxy-3-methylbutanoate + NADP(+) = (2S)-2-acetolactate + NADPH + H(+) [RHEA:22068]
  (2R,3R)-2,3-dihydroxy-3-methylpentanoate + NADP(+) = (S)-2-ethyl-2-hydroxy-3-oxobutanoate + NADPH + H(+) [RHEA:13493]
Step 3 of 4: dihydroxy-acid dehydratase (EC 4.2.1.9). Genes: ilvD (HGI30_15470, A0A6H2H4Q6)
  (2R)-2,3-dihydroxy-3-methylbutanoate = 3-methyl-2-oxobutanoate + H2O [RHEA:24809]
  (2R,3R)-2,3-dihydroxy-3-methylpentanoate = (S)-3-methyl-2-oxopentanoate + H2O [RHEA:27694]
Step 4 of 4: branched-chain-amino-acid transaminase (EC 2.6.1.42). Genes: HGI30_02105 (A0A6H2GSW7)
  L-leucine + 2-oxoglutarate = 4-methyl-2-oxopentanoate + L-glutamate [RHEA:18321]
  L-valine + 2-oxoglutarate = 3-methyl-2-oxobutanoate + L-glutamate [RHEA:24813]
  L-isoleucine + 2-oxoglutarate = (S)-3-methyl-2-oxopentanoate + L-glutamate [RHEA:24801]

Pathway: L-valine biosynthesis (amino-acid biosynthesis) in Paenibacillus albicereus.
